Organism: Lupinus albus
Source: MapMan bin assignment (PLAZA 5.0)

Genes assigned to this bin (4):
Lalb_Chr12g0202071 Lalb_Chr13g0297471 Lalb_Chr02g0142281 Lalb_Chr06g0162451

MapMan bin: Chromatin organisation > post-translational histone modification > histone lysine methylation > JmjC group histone demethylase activities > histone demethylase (PKDM9)
Identifier: 12.3.3.8.6
Parent bin: Chromatin organisation > post-translational histone modification > histone lysine methylation > JmjC group histone demethylase activities
